A KEGG organism pathway
Organism: Streptomyces vinaceus (Prokaryotes > Bacteria > Actinomycetota > Streptomyces)
Derived from the reference map by orthology, which does not show that the pathway is active here.

[Reactions]
- Anthraniloyl-CoA => 2-Methylquinolin-4-ol. Anthraniloyl-CoA + 2 Malonyl-CoA <=> 2-Methylquinolin-4-ol + 3 CO2 + 3 CoA (R12049, EC 2.3.1.-). Catalysed by acyl carrier protein: CP980_02575, CP980_02750, CP980_22985.
- L-Aspartate => (2S)-2-Nitrobutanedioate. L-Aspartate + 3 NADPH + 3 H+ + 3 Oxygen <=> (2S)-2-Nitrobutanedioate + 3 NADP+ + 4 H2O (R12907, EC 1.14.13.248). Catalysed by L-aspartate N-monooxygenase (nitrosuccinate-forming): CP980_14850.
- (2S)-2-Nitrobutanedioate => Nitrite. (2S)-2-Nitrobutanedioate <=> Fumarate + Nitrite (R12947, EC 4.3.99.5). Catalysed by nitrosuccinate lyase: pcaB (CP980_14845).
- 1-Deoxypentalenate => Pentalenate. 1-Deoxypentalenate + Reduced ferredoxin + Oxygen <=> Pentalenate + Oxidized ferredoxin + H2O (R10158, EC 1.14.15.11). Catalysed by pentalenic acid synthase: CP980_30305.
- O-Phospho-L-serine => N-[(2S)-2-Amino-2-carboxyethyl]-L-glutamate. O-Phospho-L-serine + L-Glutamate <=> N-[(2S)-2-Amino-2-carboxyethyl]-L-glutamate + Orthophosphate (R11705, EC 2.5.1.140). Catalysed by N-(2-amino-2-carboxyethyl)-L-glutamate synthase: CP980_28445.

The pathway described above: Biosynthesis of various antibiotics - Streptomyces vinaceus
KEGG pathway svn00998
Class: Metabolism > Biosynthesis of other secondary metabolites
